Organism: Fodinibius salinus. Proteins placed by automatic annotation (unreviewed entries).

Sub-pathway: L-seryl-tRNA(Sec) from L-serine and tRNA(Sec)
Step 1 of 1: serine--tRNA ligase (EC 6.1.1.11). Genes: serS (LX73_1998, A0A5D3YJL3)
  tRNA(Ser) + L-serine + ATP = L-seryl-tRNA(Ser) + AMP + diphosphate + H(+) [RHEA:12292]
  tRNA(Sec) + L-serine + ATP = L-seryl-tRNA(Sec) + AMP + diphosphate + H(+) [RHEA:42580]

Pathway: selenocysteinyl-tRNA(Sec) biosynthesis (aminoacyl-trna biosynthesis) in Fodinibius salinus.
